Organism: Sinocyclocheilus anshuiensis. Proteins placed by automatic annotation (unreviewed entries).

Sub-pathway: myo-inositol from D-glucose 6-phosphate
Step 1 of 2: inositol-3-phosphate synthase (EC 5.5.1.4). Genes: LOC107696502 (A0A671LUC9), LOC107671814 (A0A671MH23)
  D-glucose 6-phosphate = 1D-myo-inositol 3-phosphate [RHEA:10716]
Step 2 of 2: inositol-phosphate phosphatase (EC 3.1.3.25). Genes: impa2 (A0A671S013)
  a myo-inositol phosphate + H2O = myo-inositol + phosphate [RHEA:24056]
Step 2 of 2: inositol-phosphate phosphatase (EC 3.1.3.25); D-galactose 1-phosphate phosphatase (EC 3.1.3.94). Genes: LOC107674158 (A0A671PDC2)
  a myo-inositol phosphate + H2O = myo-inositol + phosphate [RHEA:24056]
  alpha-D-galactose 1-phosphate + H2O = D-galactose + phosphate [RHEA:29315]
  1D-myo-inositol 4-phosphate + H2O = myo-inositol + phosphate [RHEA:30735]
  1D-myo-inositol 6-phosphate + H2O = myo-inositol + phosphate [RHEA:44160]
  1D-myo-inositol 2-phosphate + H2O = myo-inositol + phosphate [RHEA:44152]
  alpha-D-glucose 1-phosphate + H2O = D-glucose + phosphate [RHEA:19933]
  1D-myo-inositol 5-phosphate + H2O = myo-inositol + phosphate [RHEA:44156]
  1D-myo-inositol 3-phosphate + H2O = myo-inositol + phosphate [RHEA:30739]
  glycerol 2-phosphate + H2O = glycerol + phosphate [RHEA:13105]
  adenosine 2'-phosphate + H2O = adenosine + phosphate [RHEA:37343]
  1D-myo-inositol 1-phosphate + H2O = myo-inositol + phosphate [RHEA:27670]
  scyllo-inositol 1-phosphate + H2O = scyllo-inositol + phosphate [RHEA:82131]
  D-glucose 6-phosphate + H2O = D-glucose + phosphate [RHEA:16689]
  beta-D-fructose 1-phosphate + H2O = D-fructose + phosphate [RHEA:35603]
Step 2 of 2: inositol-phosphate phosphatase (EC 3.1.3.25); D-galactose 1-phosphate phosphatase (EC 3.1.3.94). Genes: LOC107688552 (A0A671QHX6)
  a myo-inositol phosphate + H2O = myo-inositol + phosphate [RHEA:24056]
  alpha-D-galactose 1-phosphate + H2O = D-galactose + phosphate [RHEA:29315]
  adenosine 2'-phosphate + H2O = adenosine + phosphate [RHEA:37343]
  alpha-D-glucose 1-phosphate + H2O = D-glucose + phosphate [RHEA:19933]
  1D-myo-inositol 2-phosphate + H2O = myo-inositol + phosphate [RHEA:44152]
  1D-myo-inositol 1-phosphate + H2O = myo-inositol + phosphate [RHEA:27670]
  1D-myo-inositol 3-phosphate + H2O = myo-inositol + phosphate [RHEA:30739]
  1D-myo-inositol 5-phosphate + H2O = myo-inositol + phosphate [RHEA:44156]
  1D-myo-inositol 4-phosphate + H2O = myo-inositol + phosphate [RHEA:30735]
  1D-myo-inositol 6-phosphate + H2O = myo-inositol + phosphate [RHEA:44160]
  glycerol 2-phosphate + H2O = glycerol + phosphate [RHEA:13105]
  D-glucose 6-phosphate + H2O = D-glucose + phosphate [RHEA:16689]
  beta-D-fructose 1-phosphate + H2O = D-fructose + phosphate [RHEA:35603]
  scyllo-inositol 1-phosphate + H2O = scyllo-inositol + phosphate [RHEA:82131]
Step 2 of 2: inositol-phosphate phosphatase (EC 3.1.3.25); D-galactose 1-phosphate phosphatase (EC 3.1.3.94). Genes: LOC107674158 (A0A671PKQ4)
  a myo-inositol phosphate + H2O = myo-inositol + phosphate [RHEA:24056]
  1D-myo-inositol 3-phosphate + H2O = myo-inositol + phosphate [RHEA:30739]
  alpha-D-galactose 1-phosphate + H2O = D-galactose + phosphate [RHEA:29315]
  1D-myo-inositol 2-phosphate + H2O = myo-inositol + phosphate [RHEA:44152]
  adenosine 2'-phosphate + H2O = adenosine + phosphate [RHEA:37343]
  alpha-D-glucose 1-phosphate + H2O = D-glucose + phosphate [RHEA:19933]
  glycerol 2-phosphate + H2O = glycerol + phosphate [RHEA:13105]
  1D-myo-inositol 6-phosphate + H2O = myo-inositol + phosphate [RHEA:44160]
  1D-myo-inositol 1-phosphate + H2O = myo-inositol + phosphate [RHEA:27670]
  1D-myo-inositol 4-phosphate + H2O = myo-inositol + phosphate [RHEA:30735]
  1D-myo-inositol 5-phosphate + H2O = myo-inositol + phosphate [RHEA:44156]
  D-glucose 6-phosphate + H2O = D-glucose + phosphate [RHEA:16689]
  scyllo-inositol 1-phosphate + H2O = scyllo-inositol + phosphate [RHEA:82131]
  beta-D-fructose 1-phosphate + H2O = D-fructose + phosphate [RHEA:35603]

Pathway: myo-inositol biosynthesis (polyol metabolism) in Sinocyclocheilus anshuiensis.
